O-linked glycosylation

Organism: Caenorhabditis elegans
Source: Reactome R-CEL-5173105; GO: protein O-linked glycosylation (GO:0006493)

Inferred computationally, by protein orthology, from the curated human pathway; names of forms and residue numbers follow that pathway's proteins.

Parent pathway: Post-translational protein modification
Contains the pathways:
- O-linked glycosylation of mucins
- O-glycosylation of TSR domain-containing proteins
- DAG1 glycosylations

References, PMID: 9673446, 22722607

Genes (sub-pathways included) (40): B0024.15, C02H6.1, C11H1.5, C16D9.6, C17A2.3, C38H2.2, CELE_Y38C1AB.1, E03H4.3, F13G3.6, F56H6.1, Q19284, T21B6.3, W09D10.5, ZC250.2, adt-2, adt-3, bre-4, bre-5, bus-2, bus-22, bus-4, cnp-2, dec-7, dgn-1, gly-10, gly-11, gly-2, gly-3, gly-4, gly-6, gly-7, gly-8, gly-9, gon-1, ngat-1, pad-2, paml-1, sbsp-1, spon-1, ugtp-1